FMN biosynthesis in Caldilinea aerophila DSM 14535 = NBRC 104270

Class: Cofactor biosynthesis. Proteins placed by automatic annotation (unreviewed entries).

Sub-pathway: FMN from riboflavin (ATP route)
Step 1 of 1: riboflavin kinase (EC 2.7.1.26); FAD synthase (EC 2.7.7.2). Genes: ribF (CLDAP_25320, I0I5N4)
  riboflavin + ATP = FMN + ADP + H(+) [RHEA:14357]
  FMN + ATP + H(+) = FAD + diphosphate [RHEA:17237]
